Sucrose metabolism in Priestia filamentosa

Class: Glycan biosynthesis. Proteins placed by automatic annotation (unreviewed entries).

Other members. Genes: BEH_10395 (A0A1X7E5I6), BEH_14125 (A0A1X7EL68)
